Butanoate metabolism in Staphylococcus aureus subsp aureus MSHR1132
Subsystem of AGORA2 Staphylococcus aureus subsp aureus MSHR1132, a genome-scale metabolic model of Staphylococcus aureus subsp aureus MSHR1132, version 2.01. It holds 4 reactions and 4 genes.

1. acetolactate decarboxylase, EC 4.1.1.5
   (S)-2-Acetolactate + proton → (R)-Acetoin + Carbon dioxide  (cytosol)
   Genes: budA or budA

2. R R butanediol dehydrogenase, EC 1.1.1.4
   R R 2 3 Butanediol + Nicotinamide adenine dinucleotide ⇌ (R)-Acetoin + proton + Nicotinamide adenine dinucleotide - reduced  (cytosol)
   Genes: SAMSHR1132_RS00530

3. acyl-CoA dehydrogenase (butanoyl-CoA), EC 1.3.8.1
   crotonoyl-CoA(4-) + proton + Nicotinamide adenine dinucleotide - reduced ⇌ Butanoyl-CoA + Nicotinamide adenine dinucleotide  (cytosol)
   Genes: SAMSHR1132_RS00760 or SAMSHR1132_RS11235

4. acyl-CoA dehydrogenase (hexanoyl-CoA), EC 1.3.8.1
   proton + trans-Hex-2-enoyl-CoA + Nicotinamide adenine dinucleotide - reduced ⇌ Hexanoyl-CoA (n-C6:0CoA) + Nicotinamide adenine dinucleotide  (cytosol)
   Genes: SAMSHR1132_RS00760

Genes: budA, SAMSHR1132_RS00760, SAMSHR1132_RS11235, SAMSHR1132_RS00530